Organism: Mycobacterium tuberculosis variant bovis AF2122/97. Proteins placed by automatic annotation (unreviewed entries).

Sub-pathway: 1,4-dihydroxy-2-naphthoate from chorismate
Step 2 of 7: 2-succinyl-5-enolpyruvyl-6-hydroxy-3-cyclohexene-1-carboxylic-acid synthase (EC 2.2.1.9). Genes: menD (BQ2027_MB0570, A0A679LC32)
  isochorismate + 2-oxoglutarate + H(+) = 5-enolpyruvoyl-6-hydroxy-2-succinyl-cyclohex-3-ene-1-carboxylate + CO2 [RHEA:25593]
Step 4 of 7: o-succinylbenzoate synthase (EC 4.2.1.113). Genes: menC (BQ2027_MB0568, A0A679LBB8)
  (1R,6R)-6-hydroxy-2-succinyl-cyclohexa-2,4-diene-1-carboxylate = 2-succinylbenzoate + H2O [RHEA:10196]
Step 6 of 7: 1,4-dihydroxy-2-naphthoyl-CoA synthase (EC 4.1.3.36). Genes: menB (BQ2027_MB0562C, A0A679LCX9)
  2-succinylbenzoyl-CoA + H(+) = 1,4-dihydroxy-2-naphthoyl-CoA + H2O [RHEA:26562]

Pathway: 1,4-dihydroxy-2-naphthoate biosynthesis (quinol/quinone metabolism) in Mycobacterium tuberculosis variant bovis AF2122/97.
